Phospholipid metabolism in Branchiibius hedensis

Class: Lipid metabolism. Proteins placed by automatic annotation (unreviewed entries).

Other members. Genes: SAMN04489750_0751 (A0A2Y8ZTA6), SAMN04489750_1156 (A0A2Y8ZU91)
